cuticular wax biosynthesis

Organism: Carica papaya
Source: PapayaCyc enzyme list, placed on PMN pathways by enzyme name (computationally predicted pathway/genome database)

Identifier: PWY-282
Pathway class: Epidermal Structures; Fatty Acid and Lipid Biosynthesis
Linked pathways: a very-long-chain fatty acyl-CoA -> very long chain fatty acid biosynthesis I
Evidence in the reference record: experimental
References: PMID 10330468, 16980563, 18621978, 17905869

Summary (from the reference record of this pathway):
Above-ground epidermal surfaces of vascular plants are covered by a lipophilic layer known as the cuticle. Plant cuticles are composed of cutin (cutin biosynthesis) and cuticular wax. The major components of cuticular wax are very long chain fatty acids (chain length is greater than 18 carbon) and very long chain fatty acid derived aldehydes, alkanes, secondary alcohols, ketones, primary alcohols, and wax esters. The composition of cuticular wax varies among species and even within species in different tissues and at different developmental stages.

Steps:
1. a very-long-chain fatty acyl-CoA + NADPH + H+ => a very-long-chain fatty aldehyde + coenzyme A + NADP+ (EC 1.2.1; RXN-1021)
   no enzyme is linked to this step in the database
2. a very-long-chain fatty aldehyde => an alkane + carbon monoxide (EC 4.1.99.5; RXN-1025)
   enzyme: fatty aldehyde decarbonylase, encoded by EVM.TU.SUPERCONTIG_2179.1, EVM.TU.SUPERCONTIG_41.48, EVM.TU.SUPERCONTIG_41.52, EVM.TU.SUPERCONTIG_75.22
3. an alkane => a secondary alcohol (RXN-1022)
   enzyme: midchain alkane hydroxylase, encoded by EVM.TU.SUPERCONTIG_919.1, EVM.TU.SUPERCONTIG_72.1, EVM.TU.SUPERCONTIG_1479.1
4. a secondary alcohol + an oxidized electron carrier => a ketone + a reduced two electron carrier (EC 1.1.99; RXN-1023)
   no enzyme is linked to this step in the database
5. a very-long-chain fatty acyl-CoA + 2 NADPH + 2 H+ => a very-long-chain fatty alcohol + 2 NADP+ + coenzyme A (EC 1.2.1; RXNQT-4192)
   no enzyme is linked to this step in the database
6. a very-long-chain fatty alcohol + a long-chain fatty acyl-CoA => a wax ester + coenzyme A (EC 2.3.1.75; RXNQT-4193)
   no enzyme is linked to this step in the database

Genes (7): EVM.TU.SUPERCONTIG_2179.1, EVM.TU.SUPERCONTIG_41.48, EVM.TU.SUPERCONTIG_41.52, EVM.TU.SUPERCONTIG_75.22, EVM.TU.SUPERCONTIG_919.1, EVM.TU.SUPERCONTIG_72.1, EVM.TU.SUPERCONTIG_1479.1
